A KEGG organism pathway
Organism: Streptococcus ferus (Prokaryotes > Bacteria > Bacilli > Streptococcus)
The steps and any description are KEGG's general ones. This genome's genes are matched to them by orthology.

## Reaction sequence 1 (genes listed for only part of it)
(1) D-Galactose <=> alpha-D-Galactose (R10619, EC 5.1.3.3). Catalysed by aldose 1-epimerase: galM (NCTC12278_01812).
(2) alpha-D-Galactose => alpha-D-Galactose 1-phosphate. Reaction R01092. No gene is listed for this step.
(3) alpha-D-Galactose 1-phosphate + UDP-glucose <=> UDP-alpha-D-galactose + D-Glucose 1-phosphate. Reaction R00955. No gene is listed for this step.
(4) UDP-alpha-D-galactose <=> UDP-glucose. UDP-glucose <=> UDP-alpha-D-galactose (R00291, EC 5.1.3.2). Catalysed by UDP-glucose 4-epimerase: galE (NCTC12278_01835).

## Further reactions
- D-Tagatose 6-phosphate <=> D-Tagatose 1,6-bisphosphate. D-Tagatose 6-phosphate + ATP <=> D-Tagatose 1,6-bisphosphate + ADP (R03236, EC 2.7.1.11, 2.7.1.144). Catalysed by 6-phosphofructokinase 1: pfkA (NCTC12278_00844); tagatose 6-phosphate kinase: lacC_1 (NCTC12278_00090).
- D-Tagatose 1,6-bisphosphate <=> Glycerone phosphate + D-Glyceraldehyde 3-phosphate (R01069, EC 4.1.2.40). Catalysed by tagatose 1,6-diphosphate aldolase: lacD2 (NCTC12278_00091).
- D-Tagatose 6-phosphate <=> D-Tagatose 1,6-bisphosphate. CTP + D-Tagatose 6-phosphate <=> CDP + D-Tagatose 1,6-bisphosphate (R03237, EC 2.7.1.11). Catalysed by 6-phosphofructokinase 1: pfkA.
- D-Tagatose 6-phosphate <=> D-Tagatose 1,6-bisphosphate. UTP + D-Tagatose 6-phosphate <=> UDP + D-Tagatose 1,6-bisphosphate (R03238, EC 2.7.1.11). Catalysed by 6-phosphofructokinase 1: pfkA.
- D-Tagatose 6-phosphate <=> D-Tagatose 1,6-bisphosphate. ITP + D-Tagatose 6-phosphate <=> IDP + D-Tagatose 1,6-bisphosphate (R03239, EC 2.7.1.11). Catalysed by 6-phosphofructokinase 1: pfkA.
- alpha-D-Glucose <=> alpha-D-Glucose 6-phosphate. ATP + alpha-D-Glucose <=> ADP + alpha-D-Glucose 6-phosphate (R01786, EC 2.7.1.2). Catalysed by glucokinase: glcK (NCTC12278_00502).
- Lactose => Lactose 6'-phosphate. Protein N(pi)-phospho-L-histidine + Lactose <=> Protein histidine + Lactose 6'-phosphate (R04393, EC 2.7.1.207). Catalysed by lactose PTS system EIIA component: lacF (NCTC12278_00093); lactose PTS system EIICB component: lacE (NCTC12278_00094).
- Lactose 6'-phosphate => D-Galactose 6-phosphate. Lactose 6'-phosphate + H2O <=> beta-D-Glucose + D-Galactose 6-phosphate (R03256, EC 3.2.1.85). Catalysed by 6-phospho-beta-galactosidase: lacG (NCTC12278_00095).
- D-Galactose 6-phosphate <=> D-Tagatose 6-phosphate (R03240, EC 5.3.1.26). Catalysed by galactose-6-phosphate isomerase: lacA (NCTC12278_00088), lacB (NCTC12278_00089).
- Sucrose => D-Glucose + D-Fructose. Sucrose + H2O <=> D-Fructose + D-Glucose (R00801, EC 3.2.1.26). Catalysed by beta-fructofuranosidase: scrB (NCTC12278_01625).
- Raffinose => Melibiose. Raffinose + H2O <=> Melibiose + D-Fructose (R02410, EC 3.2.1.26). Catalysed by beta-fructofuranosidase: scrB.
- Stachyose => D-Gal alpha 1->6D-Gal alpha 1->6D-Glucose. Stachyose + H2O <=> D-Gal alpha 1->6D-Gal alpha 1->6D-Glucose + D-Fructose (R03635, EC 3.2.1.26). Catalysed by beta-fructofuranosidase: scrB.
- D-Glucose 1-phosphate <=> UDP-glucose. UTP + D-Glucose 1-phosphate <=> Diphosphate + UDP-glucose (R00289, EC 2.7.7.9). Catalysed by UTP--glucose-1-phosphate uridylyltransferase: galU (NCTC12278_01737).
- D-Glucose 1-phosphate <=> alpha-D-Glucose 6-phosphate (R00959, EC 5.4.2.2). Catalysed by phosphoglucomutase: pgcA (NCTC12278_00954).
- N-Acetyl-D-galactosamine => N-Acetyl-D-galactosamine 6-phosphate. N-Acetyl-D-galactosamine + Protein N(pi)-phospho-L-histidine <=> N-Acetyl-D-galactosamine 6-phosphate + Protein histidine (R08366, EC 2.7.1.-). Catalysed by N-acetylgalactosamine PTS system EIIA component: manX_1 (NCTC12278_00328).
- D-Galactosamine => D-Galactosamine 6-phosphate. D-Galactosamine + Protein N(pi)-phospho-L-histidine <=> D-Galactosamine 6-phosphate + Protein histidine (R08367, EC 2.7.1.-). Catalysed by N-acetylgalactosamine PTS system EIIA component: manX_1.

This pathway is Galactose metabolism - Streptococcus ferus.
KEGG pathway sfer00052
Class: Metabolism > Carbohydrate metabolism
